Organism: Sorghum bicolor
Source: MapMan bin assignment (PLAZA 5.0)

Genes assigned to this bin (1):
- LOC8074500 (mediator of RNA polymerase II transcription subunit 27)

MapMan bin: RNA biosynthesis > RNA polymerase II-dependent transcription > transcription co-activation > MEDIATOR complex > tail module > component MED3/MED27
Identifier: 15.3.4.4.3.2
Parent bin: RNA biosynthesis > RNA polymerase II-dependent transcription > transcription co-activation > MEDIATOR complex > tail module
